# Lipid metabolism > fatty acid metabolism > fatty acid transport

Organism: Lotus japonicus
Source: MapMan bin assignment (MapMan store resource 543)

Lipid metabolism > fatty acid metabolism > fatty acid transport > fatty acid export protein (FAX) (2):
lotjagi1g1v0457200 lotjagi1g1v0669600

Lipid metabolism > fatty acid metabolism > fatty acid transport > peroxisomal fatty acid transporter (PXA1) (1):
lotjagi6g1v0087600

Lipid metabolism > fatty acid metabolism > fatty acid transport > fatty acid transporter (ABCA) (1):
lotjagi1g1v0216300

Identifier: 5.1.8
Parent bin: Lipid metabolism > fatty acid metabolism
Child terms with annotated genes: Lipid metabolism > fatty acid metabolism > fatty acid transport > fatty acid export protein (FAX) (2); Lipid metabolism > fatty acid metabolism > fatty acid transport > peroxisomal fatty acid transporter (PXA1) (1); Lipid metabolism > fatty acid metabolism > fatty acid transport > fatty acid transporter (ABCA) (1)
